# RNA processing > organelle machinery > pre-mRNA splicing > plastidial RNA splicing > group-II intron splicing > CRS2-CAF splicing factor complexes > component CAF

Organism: Beta vulgaris
Source: MapMan bin assignment (PLAZA 5.0)

Genes assigned to this bin (2):
- EL10Ac6g13705
- EL10Ac8g18963

Identifier: 16.11.4.1.1.9.2
Parent bin: RNA processing > organelle machinery > pre-mRNA splicing > plastidial RNA splicing > group-II intron splicing > CRS2-CAF splicing factor complexes
